Arginine biosynthesis in Parazoarcus communis TSPY31

Genome GCF_003111645.1 (Betaproteobacteria); 11 of 12 orthologous groups present.

- ArgA, N-acetylglutamate synthase (COG1246; EC 2.3.1.1): CEW83_RS05550 (WP_108948450.1, 167 aa), CEW83_RS19735 (WP_108950877.1, 218 aa), CEW83_RS20660 (WP_108951561.1, 430 aa)
- ArgJ, Glutamate N-acetyltransferase (ornithine transacetylase) (COG1364; EC 2.3.1.1;EC 2.3.1.35): CEW83_RS18485 (WP_108950669.1, 412 aa)
- ArgB, N-acetylglutamate kinase (COG0548; EC 2.7.2.8): CEW83_RS18910 (WP_108950741.1, 300 aa), CEW83_RS20660 (WP_108951561.1, 430 aa)
- ArgC, N-acetyl-gamma-glutamylphosphate reductase (COG0002; EC 1.2.1.38): CEW83_RS03165 (WP_108948051.1, 319 aa)
- ArgD, Acetylornithine aminotransferase (COG0160; EC 2.6.1.11): CEW83_RS14410 (WP_108949962.1, 436 aa)
- ArgD, Acetylornithine aminotransferase (COG4992; EC 2.6.1.11;EC 2.6.1.17): CEW83_RS02095 (WP_108947868.1, 393 aa), CEW83_RS08045 (WP_108948876.1, 390 aa), CEW83_RS21640 (WP_108950368.1, 705 aa)
- ArgE, Acetylornithine deacetylase (COG0624; EC 3.5.1.16): CEW83_RS00895 (WP_108947661.1, 427 aa), CEW83_RS03685 (WP_108948135.1, 441 aa), CEW83_RS04855 (WP_108951210.1, 380 aa), CEW83_RS16315 (WP_108950282.1, 418 aa)
- CarA, Carbamoylphosphate synthase small subunit (COG0505; EC 6.3.5.5): CEW83_RS20900 (WP_108951085.1, 380 aa)
- ArgF, Ornithine carbamoyltransferase (COG0078; EC 2.1.3.3): CEW83_RS08040 (WP_108948875.1, 311 aa)
- ArgG, Argininosuccinate synthase (COG0137; EC 6.3.4.5): CEW83_RS08035 (WP_108951273.1, 409 aa)
- ArgH, Argininosuccinate lyase (COG0165; EC 4.3.2.1): CEW83_RS19395 (WP_108950826.1, 472 aa)
Not found in this genome: CarB (COG0458)
